A pathway in Rattus norvegicus.

How the pathway is wired (the order is not curated; it follows the arrows of the diagram):
1. MHC I binds (Cd8a, Cd8b)
2. Pdcd1lg2 binds Pdcd1 {P at Tyr248, P at Tyr223}
3. Tumor-associated antigen binds TRA:Cd3d:TRB:Cd3e:Cd3g complex
4. (Pembrolizumab, Nivolumab, Pidilizumab, AMP-224, Tislelizumab) -| Pdcd1 {P at Tyr248, P at Tyr223}
5. (Durvalumab, Avelumab, Atezolizumab, MDX-1105) -| Cd274 (PMID 30345906, 29347993, 28643244)
6. Cd274 binds Pdcd1 {P at Tyr248, P at Tyr223}
7. Ptpn11 -> Ifng
8. Ptpn11 -| Zap70 {P at Tyr319, P at Tyr474}
9. Ptpn11 -| [PI3K signaling]
10. Ptpn11 -> Batf
11. Ptpn11 -| [Ras signaling]
12. Ifng -> Stat3
13. Stat3 -> Cd274
14. Zap70 {P at Tyr319, P at Tyr474} -> [PI3K signaling]
15. Zap70 {P at Tyr319, P at Tyr474} -> [Ras signaling]
16. [PI3K signaling] -> (Nfatc1, Nfkb1, Nfatc2, Nfatc3, Nfatc4, Nfat5)
17. (Nfatc1, Nfkb1, Nfatc2, Nfatc3, Nfatc4, Nfat5) -> T cell activation Growth Proliferation Survival [nucleus]
18. [Ras signaling] -> (Nfatc1, Nfkb1, Nfatc2, Nfatc3, Nfatc4, Nfat5)
19. Batf -> Batf [nucleus]

Also drawn, without a connecting line: Lck; Jun [nucleus]

Members (21): Cd8a, Cd274, Ifng, Pdcd1lg2, Stat3, Jun, Batf, Cd3d, Zap70, Lck, Nfatc1, Pdcd1, Ptpn11, Cd3e, Cd3g, Nfkb1, Cd8b, Nfatc2, Nfatc3, Nfatc4, Nfat5

Compounds: Pembrolizumab, Nivolumab, Pidilizumab, Durvalumab, Avelumab, Atezolizumab, MDX-1105, AMP-224, Tislelizumab

Pathway name: Cancer immunotherapy by PD-1 blockade
Organism: Rattus norvegicus. WikiPathways WP4585.
This pathway was inferred from Homo sapiens pathway WP4585.gpml (WP4585_r141030) with a 81.0% conversion rate.
Classified as: adaptive immune response pathway; cancer pathway; cancer; T cell; neoplastic cell

Immune checkpoints are hardwired into the immune system and are crucial for maintaining self-tolerance. Tumors can use these checkpoints to protect themselves from immune system attacks. 
One such immune checkpoint is PD-1 (programmed cell death 1 protein), which binds to its ligand PD-L1 and inhibits immune cell activity, including T cell activity. By upregulating PD-L1, cancer cells can inhibit T cells that might otherwise attack.  One strategy for cancer immunotherapy is to block this kind of negative feedback, thereby increasing anti-cancer T-cell activity. For the PD-1 checkpoint, cancer immunotherapeutics block either the PD-1 receptor, or the PD-L1 ligand.
The 2018 Nobel prize in Physiology or Medicine was awarded to jointly to James Allison and Tasuku Honjo for their discovery of cancer therapy by inhibition of negative immune regulation. Phosphorylation sites were added based on information from PhosphoSitePlus (R), www.phosphosite.org.

Based on and figure 4B in the review by Pardoll and figure 1 in the review by Sharpe and Pauken.

Linked pathways: Ras signaling; PI3K signaling
Diagram labels: Tumor cell; T-cell induced PDL1 upregulation; T cell; Nucleus
References:
- Schmid P et al. (2018) Atezolizumab and Nab-Paclitaxel in Advanced Triple-Negative Breast Cancer. N Engl J Med. PMID 30345906
- Hornbeck PV et al. (2015) PhosphoSitePlus, 2014: mutations, PTMs and recalibrations. Nucleic Acids Res. PMID 25514926
- Sadreddini S et al. (2019) Immune checkpoint blockade opens a new way to cancer immunotherapy. J Cell Physiol. PMID 30511409
- Syed YY (2017) Durvalumab: First Global Approval. Drugs. PMID 28643244
- Sharpe AH et al. (2018) The diverse functions of the PD1 inhibitory pathway. Nat Rev Immunol. PMID 28990585
- Kaufman HL et al. (2018) Updated efficacy of avelumab in patients with previously treated metastatic Merkel cell carcinoma after ≥1 year of follow-up: JAVELIN Merkel 200, a phase 2 clinical trial. J Immunother Cancer. PMID 29347993
- Pardoll DM (2012) The blockade of immune checkpoints in cancer immunotherapy. Nat Rev Cancer. PMID 22437870